GDP-alpha-D-mannose biosynthesis in Zootermopsis nevadensis

Class: Nucleotide-sugar biosynthesis. Proteins placed by automatic annotation (unreviewed entries).

Sub-pathway: alpha-D-mannose 1-phosphate from D-fructose 6-phosphate
Step 1 of 2: mannose-6-phosphate isomerase (EC 5.3.1.8). Genes: L798_10690 (A0A067QXA2)
  D-mannose 6-phosphate = D-fructose 6-phosphate [RHEA:12356]
Step 2 of 2: phosphomannomutase (EC 5.4.2.8). Genes: L798_09679 (A0A067R083)
  alpha-D-mannose 1-phosphate = D-mannose 6-phosphate [RHEA:11140]

Not placed at a step:
Other members. Genes: L798_07338 (A0A067R6H5)
